One subsystem of 2650157.13 (emmamglass/ProbioticsAndWomensHealth), a genome-scale metabolic model of Bacteroides zhangwenhongii: 8 reactions and 18 genes.
The model file names no subsystems; reactions are grouped by the subsystem or pathway that their identifiers have in BiGG, VMH, KEGG or MetaCyc, so a group may be only a fragment of its pathway.
Gene identifiers with a prefix, such as pdn:HMPREF9137_0302, appear to be sequence matches in KEGG and can belong to other species.

reaction | equation | compartment | EC | gene rule | PMID
Hydroxymethylpyrimidine Kinase (Phosphorylating) | Toxopyrimidine + ATP <-> ADP + H+ + 4-Amino-5-phosphomethyl-2-methylpyrimidine | cytosol | 2.7.1.49 | pdn:HMPREF9137_0302 or peo:AS203_08770 or boa:Bovatus_00830 or pmz:HMPREF0659_A6270 or pdt:Prede_1751 or pit:PIN17_A0736 or pru:PRU_2766 | -
Hydroxymethylpyrimidine Phosphokinase | ATP + 4-Amino-5-phosphomethyl-2-methylpyrimidine <-> ADP + 4-Amino-2-methyl-5-diphosphomethylpyrimidine | cytosol | 2.7.4.7 | pdn:HMPREF9137_0302 or peo:AS203_08770 or boa:Bovatus_00830 or pmz:HMPREF0659_A6270 or pdt:Prede_1751 or pit:PIN17_A0736 or pru:PRU_2766 | -
Tmp-Ppase | 4-Methyl-5--2-phosphoethyl-thiazole + H+ + 4-Amino-2-methyl-5-diphosphomethylpyrimidine <-> PPi + Thiamine phosphate | cytosol | 2.5.1.3 | boa:Bovatus_00990 or boa:Bovatus_00985 | -
Rxnqt-4191.D | Thiamine phosphate + H2O -> Thiamin + Phosphate + H+ | cytosol | 3.1.3.-, 3.1.3.100, 3.1.3.2 | bxy:BXY_47680 or bcac:CGC64_00370 or bxy:BXY_30600 or psuu:Psuf_007680 or llm:llmg_1854 | -
Thiamine Pyrophosphokinase | ATP + Thiamin <-> TPP + AMP + H+ | cytosol | 2.7.6.2 | bcae:A4V03_14595 | -
Thiamin Diphosphate Phosphohydrolase | H2O + TPP <-> Phosphate + H+ + Thiamine phosphate | cytosol | 3.6.1.15 | bcac:CGC64_00370 or psuu:Psuf_007680 | -
ATP:thiamin-phosphate phosphotransferase | ATP + Thiamine phosphate -> ADP + TPP | cytosol | 2.7.4.16 | bcac:CGC64_17340 | -
1-Deoxy-D-Xylulose-5-Phosphate Synthase | Pyruvate + H+ + Glyceraldehyde3-phosphate -> CO2 + 1-deoxy-D-xylulose5-phosphate | cytosol | 2.2.1.7 | boa:Bovatus_01439 or boa:Bovatus_04348 | -

Genes: pdn:HMPREF9137_0302, peo:AS203_08770, boa:Bovatus_00830, pmz:HMPREF0659_A6270, pdt:Prede_1751, pit:PIN17_A0736, pru:PRU_2766, bxy:BXY_47680, bcac:CGC64_00370, bxy:BXY_30600, psuu:Psuf_007680, llm:llmg_1854, bcae:A4V03_14595, boa:Bovatus_01439, boa:Bovatus_04348, boa:Bovatus_00990, boa:Bovatus_00985, bcac:CGC64_17340

Subsystem: Thiamine metabolism